# Sp_056700_tycm targets

Organism: Spinacia oleracea
Source: PlantRegMap
Method: promoter scan with the factor's binding motif, no further support

Genes with the motif in their promoter (546):
Sp_000710_hroc, Sp_001180_nkdz, Sp_001190_asmz, Sp_001280_ojoj, Sp_001320_zqgm, Sp_001520_mpcs, Sp_002271z81, Sp_002540_pmhp, Sp_003061z107, Sp_003441z110, Sp_005060_cahi, Sp_005190_kkjm, Sp_005331z186, Sp_005331z188, Sp_005341z262, Sp_005341z275, Sp_005351z350, Sp_005351z351, Sp_005351z360, Sp_005550_fjmj, Sp_005860_fgmk, Sp_006751z416, Sp_007560_tfun, Sp_008010_meew, Sp_008450_hemf,
Sp_008790_mkud, Sp_008870_juzt, Sp_009880_heas, Sp_010050_yanz, Sp_010191z533, Sp_010421z546, Sp_010470_qjmi, Sp_010750_ojck, Sp_010760_kenw, Sp_011010_pdgt, Sp_011270_tqcr, Sp_011711z598, Sp_012020_wqqs, Sp_012390_chhd, Sp_012670_dutr, Sp_013680_zigk, Sp_013991z676, Sp_014380_pjhe, Sp_014560_mxdg, Sp_014780_szhk, Sp_015000_rfif, Sp_015030_pdzm, Sp_015940_kqci, Sp_016311z737, Sp_016460_yeze,
Sp_017060_xotm, Sp_017081z762, Sp_017960_audu, Sp_018000_xgtu, Sp_018040_pqxf, Sp_019100_mtqx, Sp_019210_pywj, Sp_019270_ccon, Sp_019510_hsmw, Sp_019680_tgon, Sp_019760_gerr, Sp_020000_tejy, Sp_020070_xujw, Sp_021220_oais, Sp_022290_sqeq, Sp_022640_nhrm, Sp_023310_ognp, Sp_024080_gjrz, Sp_024490_etgk, Sp_024670_sfen, Sp_024720_unac, Sp_025030_qcqx, Sp_025070_smmj, Sp_025240_cnkm, Sp_025810_ngts,
Sp_025960_zetj, Sp_027930_jori, Sp_028050_hqff, Sp_028240_stod, Sp_028590_ntku, Sp_029050_ihfa, Sp_029171z1083, Sp_029391z1097, Sp_030470_mrhc, Sp_031050_osoq, Sp_031330_ioco, Sp_031530_inhm, Sp_032100_wfyo, Sp_032120_jwtg, Sp_033650_qdon, Sp_033940_zwyp, Sp_034410_wtrm, Sp_034670_xyzf, Sp_035110_wgdk, Sp_035520_amxx, Sp_036160_hpnn, Sp_036450_tzms, Sp_036600_urpa, Sp_036650_ptjg, Sp_036750_moji,
Sp_037440_wtfu, Sp_037680_fxrq, Sp_039240_ajma, Sp_039650_qmma, Sp_040470_ogfw, Sp_040870_rfcw, Sp_040900_eikf, Sp_041620_oczs, Sp_041790_joup, Sp_041840_eohx, Sp_042600_zrfx, Sp_042970_zass, Sp_043021z1634, Sp_043330_xkec, Sp_044120_gwip, Sp_044760_qkyg, Sp_045050_osjk, Sp_045091z1700, Sp_046180_yxss, Sp_046670_rgdq, Sp_046901z1740, Sp_049210_nzhy, Sp_049510_mmiq, Sp_050110_uijs, Sp_050460_qzcj,
Sp_050590_tryw, Sp_051000_wzcr, Sp_051670_srfo, Sp_051680_fzyk, Sp_052400_iqdo, Sp_052810_jqxn, Sp_053530_qzrt, Sp_055991z2020, Sp_056381z2032, Sp_057670_uqum, Sp_058280_mmyn, Sp_058310_drrk, Sp_058470_aory, Sp_059650_orky, Sp_060090_uxqm, Sp_060440_ipmt, Sp_060560_hacn, Sp_061360_dwsd, Sp_061370_zwyg, Sp_061771z2197, Sp_062701z2228, Sp_062850_icuo, Sp_063010_gqfx, Sp_063520_oicx, Sp_063720_coay,
Sp_063800_epwr, Sp_064020_rckn, Sp_064131z2273, Sp_064311z2285, Sp_064770_aatd, Sp_065560_taim, Sp_066280_phhd, Sp_066430_sftq, Sp_067100_sjgc, Sp_067500_jgex, Sp_067950_ohjy, Sp_068231z2386, Sp_068430_onuu, Sp_069060_mdte, Sp_069220_pcpn, Sp_070530_eiqd, Sp_071410_mruu, Sp_071610_tutq, Sp_071630_wtud, Sp_072031z2523, Sp_072810_wxgo, Sp_072860_urpo, Sp_072910_kmym, Sp_073320_jdhp, Sp_073711z2576,
Sp_074350_typp, Sp_076280_oguy, Sp_076500_kscs, Sp_077450_mhmq, Sp_077710_wsnm, Sp_077880_zwgq, Sp_078170_egxj, Sp_078260_mmny, Sp_078430_ccwd, Sp_079740_qmqu, Sp_080160_dscw, Sp_080170_gawt, Sp_080611z2808, Sp_080980_uqkz, Sp_082070_jdwe, Sp_082200_juke, Sp_082970_tddx, Sp_083250_khdt, Sp_083461z2963, Sp_083461z2964, Sp_083490_igqk, Sp_083830_gphx, Sp_083910_knhp, Sp_085500_spky, Sp_085860_dpks,
Sp_086500_dijk, Sp_086960_eyrn, Sp_087320_osjm, Sp_087430_ujeq, Sp_087760_osnh, Sp_088100_gseq, Sp_088370_mfhx, Sp_088610_qrwj, Sp_089080_ymyx, Sp_089610_jihi, Sp_089720_mgkn, Sp_090450_azqr, Sp_090460_pfyf, Sp_090540_opgz, Sp_090680_icpf, Sp_091101z3231, Sp_091160_ruoa, Sp_091220_eiot, Sp_093191z3329, Sp_093320_ocme, Sp_093890_mywa, Sp_094140_ykyj, Sp_094220_tgyo, Sp_094281z3374, Sp_094520_rkxn,
Sp_094971z3393, Sp_095480_ppsj, Sp_095630_rhjq, Sp_095801z3426, Sp_095850_sdmt, Sp_096090_twmd, Sp_096110_msyz, Sp_096780_twgp, Sp_097001z3484, Sp_097280_sxre, Sp_097690_yfmn, Sp_098201z3529, Sp_098910_dxje, Sp_098920_reun, Sp_099080_miwo, Sp_099310_kxha, Sp_099401z3586, Sp_099580_ekde, Sp_099620_dhhx, Sp_099710_djpr, Sp_099740_assk, Sp_100820_haof, Sp_101130_qxer, Sp_101140_zwzm, Sp_101320_auij,
Sp_102250_ywkf, Sp_102501z3714, Sp_103030_zank, Sp_104201z3781, Sp_104520_qipm, Sp_105070_oxis, Sp_105610_xzmr, Sp_105690_ioxf, Sp_106470_shdg, Sp_107140_wido, Sp_107380_cotx, Sp_107800_nwrm, Sp_108100_erfo, Sp_109380_faao, Sp_111421z4200, Sp_111540_tund, Sp_111960_uieg, Sp_112310_ojpe, Sp_113230_gecx, Sp_117490_wiii, Sp_117800_sfon, Sp_118330_asnk, Sp_118790_qfwa, Sp_119290_yxpu, Sp_120250_eyju,
Sp_121310_uhco, Sp_121691z4617, Sp_121740_tgsg, Sp_121880_xfpu, Sp_122180_urkc, Sp_122360_dtqq, Sp_122701z4659, Sp_123570_mdjy, Sp_123620_xzhh, Sp_124410_kfnt, Sp_124510_qtir, Sp_124600_suxx, Sp_124870_psse, Sp_125260_gshw, Sp_125410_dxqh, Sp_125611z4758, Sp_126110_qkqu, Sp_126960_awzd, Sp_127320_zaeh, Sp_127941z4871, Sp_128391z4880, Sp_128510_roix, Sp_128561z4887, Sp_128650_ynpj, Sp_129450_xnwy,
Sp_129470_imcw, Sp_129780_mqqe, Sp_129950_uwhf, Sp_130370_egdr, Sp_130541z4970, Sp_130550_akce, Sp_131040_omhg, Sp_131700_ptos, Sp_132090_fjpm, Sp_132270_dise, Sp_132300_kkej, Sp_132380_dzdg, Sp_133200_ygum, Sp_133460_zrjf, Sp_133741z5104, Sp_133760_uiyp, Sp_135550_cusi, Sp_135650_qsfc, Sp_135800_uiwu, Sp_136030_jirr, Sp_136150_sgqj, Sp_136480_zeuc, Sp_136560_zghh, Sp_136770_xndp, Sp_137361z5253,
Sp_137500_ijxa, Sp_137700_zxdt, Sp_138030_uijg, Sp_138510_cind, Sp_139150_rxqn, Sp_140271z5390, Sp_140430_jfxp, Sp_140570_niaf, Sp_141541z5455, Sp_142400_umrj, Sp_143110_zjzn, Sp_143380_yymq, Sp_143590_kekt, Sp_144940_arsc, Sp_145480_mmjx, Sp_145500_citn, Sp_145520_hhou, Sp_147441z5749, Sp_148460_rgzo, Sp_148690_xaog, Sp_148730_ejqt, Sp_149180_nwmy, Sp_150020_pmzx, Sp_150410_fkag, Sp_150970_zxfo,
Sp_151401z5956, Sp_152351z6016, Sp_152840_xuzy, Sp_152890_ppps, Sp_153440_kdst, Sp_153450_gmir, Sp_154520_ewdr, Sp_154841z6139, Sp_154841z6140, Sp_154860_umgt, Sp_156310_txdq, Sp_156470_anam, Sp_157150_fwih, Sp_158150_yjnh, Sp_158520_wtws, Sp_158811z6472, Sp_158811z6473, Sp_158920_xttu, Sp_159090_ptis, Sp_159230_ojns, Sp_159250_jzne, Sp_160141z6581, Sp_160721z6625, Sp_162590_hkzm, Sp_162830_hwkg,
Sp_162921z6725, Sp_163420_kfzd, Sp_163480_qfmr, Sp_163630_qfgu, Sp_163731z6777, Sp_163740_soii, Sp_164250_sden, Sp_164281z6867, Sp_164281z6872, Sp_165010_rimi, Sp_165100_wpys, Sp_165350_xffe, Sp_165690_pgjm, Sp_166330_zfme, Sp_166351z7260, Sp_166950_himc, Sp_167210_adqd, Sp_167271z7308, Sp_167820_taac, Sp_171060_mnxd, Sp_171270_uwmf, Sp_171370_xsqw, Sp_171501z7590, Sp_171750_iiic, Sp_171811z7671,
Sp_171961z7683, Sp_172700_hxfa, Sp_173440_noph, Sp_176630_tduo, Sp_177340_cfmo, Sp_178890_rcyq, Sp_179330_dgkt, Sp_179600_ycph, Sp_179770_pfgp, Sp_180460_jfxa, Sp_180490_axtw, Sp_181000_ysop, Sp_181380_xpck, Sp_181481z8429, Sp_181950_rowj, Sp_182150_dsga, Sp_183381z8700, Sp_183790_xghm, Sp_183981z8762, Sp_184300_doas, Sp_185050_wsmq, Sp_185130_ikas, Sp_185290_uxiz, Sp_185561z8991, Sp_185580_kmst,
Sp_186671z9081, Sp_186950_uzmo, Sp_188511z9272, Sp_189020_mron, Sp_190210_ztyx, Sp_190580_kgfr, Sp_191970_yxkt, Sp_192080_keap, Sp_192461z9839, Sp_192630_aiqx, Sp_192810_gzfp, Sp_192890_eidj, Sp_193690_knkr, Sp_193781z9996, Sp_193980_nfkd, Sp_194620_zfqo, Sp_194710_uzqd, Sp_195570_eajy, Sp_195750_urxy, Sp_195780_zwpc, Sp_197561z10572, Sp_198030_kfop, Sp_198680_iksn, Sp_199430_nsgm, Sp_199581z10878,
Sp_199591z10898, Sp_199980_uiri, Sp_200340_cswg, Sp_200491z11006, Sp_200860_nupt, Sp_201980_kios, Sp_202520_qxep, Sp_202921z11346, Sp_202921z11389, Sp_202921z11434, Sp_203490_jgio, Sp_203810_aoqi, Sp_204500_qyax, Sp_204570_uige, Sp_204800_zqqw, Sp_205690_wjat, Sp_205870_kpcd, Sp_205911z11983, Sp_205930_asns, Sp_207320_zeyo, Sp_207450_pnos, Sp_207520_khcy, Sp_207811z12268, Sp_207821z12392, Sp_207821z12407,
Sp_207981z12469, Sp_208031z12506, Sp_208031z12507, Sp_208041z12645, Sp_208041z12683, Sp_208201z13199, Sp_208211z13264, Sp_208211z13286, Sp_208231z13298, Sp_208231z13299, Sp_208231z13382, Sp_208231z13449, Sp_208241z13467, Sp_208241z13468, Sp_208251z13571, Sp_208251z13597, Sp_208351z13746, Sp_208351z13747, Sp_208391z13818, Sp_208391z13845, Sp_208391z13850, Sp_208391z13851, Sp_208391z13892, Sp_208431z13921, Sp_208431z13922,
Sp_208441z13967, Sp_208441z13975, Sp_208441z13976, Sp_208441z13994, Sp_208481z14104, Sp_208491z14120, Sp_208691z14749, Sp_208731z14807, Sp_208731z14808, Sp_208731z14814, Sp_208741z14831, Sp_208741z14833, Sp_208761z14852, Sp_208761z14853, Sp_208771z14880, Sp_208781z14933, Sp_208801z15117, Sp_208801z15126, Sp_208801z15136, Sp_208821z15160, Sp_208821z15173, Sp_208821z15230, Sp_208951z15433, Sp_208951z15468, Sp_208971z15522,
Sp_209020_wgyr, Sp_209161z15839, Sp_209231z15935, Sp_209361z16204, Sp_209490_teuu, Sp_209721z16482, Sp_210271z16870, Sp_210351z16968, Sp_210521z17128, Sp_210721z17261, Sp_210960_gqmz, Sp_211560_eokc, Sp_213140_oifa, Sp_213340_gfmm, Sp_214211z18315, Sp_214421z18372, Sp_214831z18440, Sp_215690_ridj, Sp_216421z18596, Sp_216480_akng, Sp_217000_utjp
